One subsystem of EMBL GEMs Enterococcus columbae DSM 7374 ATCC 51263, a genome-scale metabolic model of Enterococcus columbae DSM 7374 ATCC 51263: 5 reactions and 3 genes.
The model file names no subsystems; reactions are grouped by the subsystem or pathway that their identifiers have in BiGG, VMH, KEGG or MetaCyc, so a group may be only a fragment of its pathway.

reaction | equation | compartment | EC | gene rule | PMID
DCMP deaminase | DCMP + H+ + H2O ⇌ DUMP + Ammonium | cytosol | 3.5.4.12 | WP_016182828.1 | -
Pyrimidine-nucleoside phosphorylase (cytosine) | Cytosine + Alpha-D-Ribose 1-phosphate → Cytidine + Phosphate | cytosol | 2.4.2.2 | WP_016184248.1 | -
ITP:cytidine 5'-phosphotransferase | Cytidine + ITP → CMP + H+ + IDP | cytosol | 2.7.1.48 | WP_016183606.1 | -
Pyruvate kinase(5) | H+ + IDP + Phosphoenolpyruvate → ITP + Pyruvate | cytosol | 2.7.1.40 | - | -
Uridine kinase (ITP:Uridine) | ITP + Uridine → H+ + IDP + UMP | cytosol | 2.7.1.48 | WP_016183606.1 | -

Subsystem: Pyrimidine metabolism